Organism: Hordeum vulgare
Source: MapMan bin assignment (PLAZA 5.0)

Platform ATPase component (14):
Horvu_MOREX_3H01G189200, Horvu_MOREX_Un01G065600, Horvu_MOREX_Un01G043400, Horvu_MOREX_1H01G383600, Horvu_MOREX_7H01G022100, Horvu_MOREX_Un01G043300, Horvu_MOREX_4H01G413500, Horvu_MOREX_4H01G413400, Horvu_MOREX_Un01G087900, Horvu_MOREX_Un01G062500, Horvu_MOREX_3H01G189300, Horvu_MOREX_Un01G056200, Horvu_MOREX_3H01G190400, Horvu_MOREX_2H01G520700

Component (2):
Horvu_MOREX_2H01G575800, Horvu_MOREX_6H01G193300

Component (6):
Horvu_MOREX_2H01G519300, Horvu_MOREX_2H01G721000, Horvu_MOREX_4H01G411400, Horvu_MOREX_5H01G415000, Horvu_MOREX_6H01G074600, Horvu_MOREX_6H01G171700

MapMan bin: Protein homeostasis > ubiquitin-proteasome system > membrane-associated protein degradation > CDC48-NPL4-UFD1 chaperone complex
Identifier: 19.2.4.1
Parent bin: Protein homeostasis > ubiquitin-proteasome system > membrane-associated protein degradation
Child terms with annotated genes: Protein homeostasis > ubiquitin-proteasome system > membrane-associated protein degradation > CDC48-NPL4-UFD1 chaperone complex > platform ATPase component CDC48 (14); Protein homeostasis > ubiquitin-proteasome system > membrane-associated protein degradation > CDC48-NPL4-UFD1 chaperone complex > component UFD1 (2); Protein homeostasis > ubiquitin-proteasome system > membrane-associated protein degradation > CDC48-NPL4-UFD1 chaperone complex > component NPL4 (6)
